A KEGG organism pathway
Organism: Klebsiella quasipneumoniae (Prokaryotes > Bacteria > Enterobacteria > Klebsiella)
Genes are placed on KEGG's reference pathway by orthology. The organism may not use every step.

## Reactions
  sn-Glycerol 3-phosphate => 1-Acyl-sn-glycerol 3-phosphate. sn-Glycerol 3-phosphate + Acyl-CoA <=> 1-Acyl-sn-glycerol 3-phosphate + CoA (R00851, EC 2.3.1.15). Catalysed by glycerol-3-phosphate O-acyltransferase: AVR78_06010.
  1-Acyl-sn-glycerol 3-phosphate => Phosphatidate. Phosphatidate + CoA <=> 1-Acyl-sn-glycerol 3-phosphate + Acyl-CoA (R02241, EC 2.3.1.51). Catalysed by 1-acyl-sn-glycerol-3-phosphate acyltransferase: AVR78_01030.
  Glycerol => sn-Glycerol 3-phosphate. ATP + Glycerol <=> ADP + sn-Glycerol 3-phosphate (R00847, EC 2.7.1.30). Catalysed by glycerol kinase: AVR78_03935, AVR78_11620.
  Acyl phosphate + sn-Glycerol 3-phosphate => 1-Acyl-sn-glycerol 3-phosphate. Acyl phosphate + sn-Glycerol 3-phosphate <=> 1-Acyl-sn-glycerol 3-phosphate + Orthophosphate (R12241, EC 2.3.1.275). Catalysed by acyl phosphate:glycerol-3-phosphate acyltransferase: AVR78_01175.
  1,2-Diacyl-sn-glycerol => Phosphatidate. ATP + 1,2-Diacyl-sn-glycerol <=> ADP + Phosphatidate (R02240, EC 2.7.1.107). Catalysed by diacylglycerol kinase (ATP): AVR78_06015.
  Digalactosyl-diacylglycerol => 1,2-Diacyl-3-beta-D-galactosyl-sn-glycerol. Digalactosyl-diacylglycerol + H2O <=> 1,2-Diacyl-3-beta-D-galactosyl-sn-glycerol + D-Galactose (R04470, EC 3.2.1.22). Catalysed by alpha-galactosidase: AVR78_06420; alpha-galactosidase: AVR78_04865.
  Glycerol <=> Glycerone. Glycerol + NAD+ <=> Glycerone + NADH + H+ (R01034, EC 1.1.1.6). Catalysed by glycerol dehydrogenase: gldA (AVR78_01305), gldA (AVR78_05050).
  Glycerone => Glycerone phosphate. ATP + Glycerone <=> ADP + Glycerone phosphate (R01011, EC 2.7.1.29). Catalysed by glycerone kinase: AVR78_01330.
  Glycerone => Glycerone phosphate. Phosphoenolpyruvate + Glycerone <=> Pyruvate + Glycerone phosphate (R01012, EC 2.7.1.121). Catalysed by phosphoenolpyruvate---glycerone phosphotransferase subunit DhaK: AVR78_01315; phosphoenolpyruvate---glycerone phosphotransferase subunit DhaL: AVR78_01320; phosphoenolpyruvate---glycerone phosphotransferase subunit DhaM: AVR78_01325.
  D-Glycerate => 2-Phospho-D-glycerate. D-Glycerate + ATP <=> 2-Phospho-D-glycerate + ADP (R08572, EC 2.7.1.165). Catalysed by glycerate 2-kinase: AVR78_25445; glycerate 2-kinase: AVR78_15675.
  Glycerol <=> D-Glyceraldehyde. Glycerol + NADP+ <=> D-Glyceraldehyde + NADPH + H+ (R01041, EC 1.1.1.2). Catalysed by alcohol dehydrogenase (NADP+): AVR78_04005.
  Acyl-[acyl-carrier protein] => Acyl phosphate. Acyl-[acyl-carrier protein] + Orthophosphate <=> Acyl phosphate + Acyl-carrier protein (R12240, EC 2.3.1.274). Catalysed by phosphate acyltransferase: AVR78_14485.

## Compounds on the reference map, across all species
UDP-glucose; Acyl-CoA; sn-Glycerol 3-phosphate; D-Glucose 1-phosphate; Glycerone phosphate; Glycerol; Fatty acid; Acyl-[acyl-carrier protein]; Glycerone; 3-Phospho-D-glycerate; D-Glycerate; Phosphatidate; Triacylglycerol; D-Glyceraldehyde; 2-Phospho-D-glycerate; 1,2-Diacyl-sn-glycerol; 1-Acyl-sn-glycerol 3-phosphate; 3-Hydroxypropanal; 1-Acylglycerol; Acyl phosphate; Propane-1,3-diol; 1,2-Diacyl-3-beta-D-galactosyl-sn-glycerol; 3-D-Glucosyl-1,2-diacylglycerol; 2-Acyl-3-O-(beta-D-galactosyl)-sn-glycerol; 1,2-Diacyl-3-[3-(alpha-D-N-acetylneuraminyl)-beta-D-galactosyl]-sn-glycerol; 3-beta-D-Galactosyl-sn-glycerol; Digalactosyl-diacylglycerol; Acyl1-monogalactosyl-diacylglycerol; Diglucosyldiacylglycerol; Glycerophosphoglycoglycerolipid; Lipoteichoic acid; 1,2-Diacyl-3-alpha-D-glucosyl-sn-glycerol; alpha-Kojibiosyldiacylglycerol; UDP-6-sulfoquinovose; Sulfoquinovosyldiacylglycerol; Glycerophosphoglycoglycerolipid; Lipoteichoic acid; 1,2-Diacyl-3-O-[beta-D-galactosyl-(1->6)-beta-D-galactosyl]-sn-glycerol

Name of this pathway: Glycerolipid metabolism - Klebsiella quasipneumoniae
KEGG pathway kqu00561
Class: Metabolism > Lipid metabolism

## Related pathways
  Glycolysis / Gluconeogenesis; Fatty acid degradation; Glycerophospholipid metabolism
